# Potri.002G028400 targets

Organism: Populus trichocarpa
Source: PlantRegMap
Method: promoter motif matches that lie in conserved elements or pass the FunTFBS conservation filter

Targets with a functional binding site (FunTFBS) (23):
Potri.001G183300 Potri.001G443800 Potri.002G083600 Potri.003G221100 Potri.004G025500 Potri.004G044400 Potri.004G234800 Potri.005G195900 Potri.005G214800 Potri.006G001100 Potri.006G009900 Potri.006G204100 Potri.010G062400 Potri.010G225800 Potri.011G047400 Potri.011G134800 Potri.012G016800 Potri.012G105100 Potri.012G106800 Potri.013G048500 Potri.014G029700 Potri.014G142500 Potri.018G043600

Targets with a motif in a conserved element (90):
Potri.011G085200, Potri.013G129100, Potri.011G058700, Potri.001G114300, Potri.006G007500, Potri.002G159300, Potri.001G154100, Potri.013G138200, Potri.001G434200, Potri.013G131800, Potri.001G065500, Potri.013G131700, Potri.006G225400, Potri.001G322700, Potri.006G191000, Potri.011G090400, Potri.002G048400, Potri.016G009200, Potri.003G202400, Potri.018G048000, Potri.014G082500, Potri.008G038400, Potri.010G082000, Potri.007G114000, Potri.015G028600,
Potri.016G047900, Potri.015G127700, Potri.003G180600, Potri.013G029400, Potri.003G070200, Potri.006G248100, Potri.012G059800, Potri.013G142700, Potri.014G108500, Potri.006G218800, Potri.010G158200, Potri.012G080800, Potri.001G083900, Potri.001G266200, Potri.005G091100, Potri.006G030400, Potri.T153500, Potri.001G209900, Potri.009G010700, Potri.016G033900, Potri.005G134300, Potri.004G212900, Potri.001G104300, Potri.018G093600, Potri.001G472200,
Potri.001G284300, Potri.003G119700, Potri.014G157400, Potri.013G080700, Potri.004G212400, Potri.010G140900, Potri.008G209900, Potri.004G061000, Potri.019G057700, Potri.009G108500, Potri.004G085000, Potri.009G052400, Potri.009G046800, Potri.001G114200, Potri.001G081400, Potri.012G131300, Potri.001G006200, Potri.013G141700, Potri.009G071600, Potri.008G161100, Potri.015G052500, Potri.007G130800, Potri.004G171800, Potri.004G128100, Potri.018G141100,
Potri.001G256700, Potri.014G157300, Potri.005G154300, Potri.009G055700, Potri.009G076100, Potri.006G049900, Potri.001G315300, Potri.002G063000, Potri.013G158300, Potri.017G061200, Potri.010G238900, Potri.012G055200, Potri.001G112400, Potri.006G178600, Potri.015G082400
